Organism: Capsella rubella
Source: PlantRegMap
Method: promoter motif matches that lie in conserved elements or pass the FunTFBS conservation filter

Targets with a functional binding site (FunTFBS) (7):
Carubv10001126m.g, Carubv10004485m.g, Carubv10010167m.g, Carubv10012791m.g, Carubv10014611m.g, Carubv10015282m.g, Carubv10023075m.g

Targets with a motif in a conserved element (36):
Carubv10001630m.g, Carubv10005083m.g, Carubv10005975m.g, Carubv10006039m.g, Carubv10008234m.g, Carubv10008523m.g, Carubv10009395m.g, Carubv10010013m.g, Carubv10010955m.g, Carubv10011192m.g, Carubv10011628m.g, Carubv10011770m.g, Carubv10012828m.g, Carubv10012867m.g, Carubv10013093m.g, Carubv10014366m.g, Carubv10014524m.g, Carubv10014620m.g, Carubv10015126m.g, Carubv10015920m.g, Carubv10017267m.g, Carubv10018879m.g, Carubv10021053m.g, Carubv10021083m.g, Carubv10021283m.g,
Carubv10021286m.g, Carubv10022245m.g, Carubv10024574m.g, Carubv10024824m.g, Carubv10024850m.g, Carubv10025128m.g, Carubv10025157m.g, Carubv10026284m.g, Carubv10026311m.g, Carubv10028602m.g, Carubv10028648m.g

Regulon: Carubv10005427m.g targets
